Organism: Lolium perenne
Source: MapMan bin assignment (PLAZA 5.0)

Genes assigned to this bin (2):
- V3.Lp_chr6_0G9786
- V3.Lp_chr2_0G16244

MapMan bin: RNA processing > pre-mRNA splicing > U6-associated LSm accessory ribonucleoprotein complex > component LSm1
Identifier: 16.2.3.1
Parent bin: RNA processing > pre-mRNA splicing > U6-associated LSm accessory ribonucleoprotein complex
